A KEGG organism pathway
Organism: Dipodomys spectabilis (banner-tailed kangaroo rat) (Eukaryotes > Animals > Mammals > Rodents)
Derived from the reference map by orthology, which does not show that the pathway is active here.

[Interactions and regulation (reference wiring, genes placed by orthology)]
* Irak4 binds Myd88 and Irak1.
* Irak1 phosphorylates Nfkbia.
* Nfkbia binds Rel.
* Fbxw11/Btrc activates Nfkbia by ubiquitination.
* Duox2/Duox1 activates Hydrogen peroxide.
* Map3k4 activates Map2k3 by phosphorylation.
* Map2k3 activates Mapk13/Mapk14/Mapk12 by phosphorylation.
* Mapk13/Mapk14/Mapk12 activates Atf2 by phosphorylation.
* Ube2d2 group (Ube2d2, Ube2d1, Ube2d3, Ube2d4, 122096800 [UBE2D], 122113952 [UBE2D], 122114499 [UBE2D], 122121068 [UBE2D]) binds Ube2v1/Ube2v2 and Birc2.
* Ube2v1/Ube2v2 binds Ube2n group (Ube2n, 122096045 [UBE2N], 122112388 [UBE2N], 122112390 [UBE2N]).
* Birc2 binds Ube2n group.
* Birc2 binds Casp8 (ubiquitination).
* Casp8 binds Fadd.
* Map3k7 activates Map2k7 by phosphorylation.
* Map3k7 binds Tab2.
* Map2k7 activates Mapk10/Mapk9/Mapk8 by phosphorylation.
* Ikbkb activates Nfkb1 by phosphorylation.
* Faf1 inhibits Nfkb1.

[Genes]
* Pglyrp2 (122100304): peptidoglycan recognition protein [K01446]
* Pglyrp3 (122109254): peptidoglycan recognition protein [K01446]
* Pglyrp4 (122109649): peptidoglycan recognition protein [K01446]
* Pglyrp1 (122125728): peptidoglycan recognition protein [K01446]
* Fadd (122099877): FAS-associated death domain protein [K02373]
* Nfkb1 (122127164): nuclear factor NF-kappa-B p105 subunit isoform X1 [K02580]
* Fbxw11 (122101862): F-box/WD repeat-containing protein 11 isoform X1 [K03362]
* Btrc (122115762): F-box/WD repeat-containing protein 1A isoform X1 [K03362]
* Casp8 (122096450): caspase-8 [K04398; EC 3.4.22.61]
* Tab2 (122102982): TGF-beta-activated kinase 1 and MAP3K7-binding protein 2 [K04404]
* Map3k7 (122107728): mitogen-activated protein kinase kinase kinase 7 isoform X1 [K04427; EC 2.7.11.25]
* Map3k4 (122116096): mitogen-activated protein kinase kinase kinase 4 isoform X1 [K04428; EC 2.7.11.25]
* Map2k7 (122119668): dual specificity mitogen-activated protein kinase kinase 7 isoform X1 [K04431; EC 2.7.12.2]
* Map2k3 (122103259): dual specificity mitogen-activated protein kinase kinase 3 [K04432; EC 2.7.12.2]
* Mapk10 (122097824): mitogen-activated protein kinase 10 isoform X1 [K04440; EC 2.7.11.24]
* Mapk9 (122115378): mitogen-activated protein kinase 9 isoform X1 [K04440; EC 2.7.11.24]
* Mapk8 (122116492): mitogen-activated protein kinase 8 isoform X1 [K04440; EC 2.7.11.24]
* Mapk13 (122111502): mitogen-activated protein kinase 13 [K04441; EC 2.7.11.24]
* Mapk14 (122111503): mitogen-activated protein kinase 14 isoform X1 [K04441; EC 2.7.11.24]
* Mapk12 (122123649): mitogen-activated protein kinase 12 isoform X1 [K04441; EC 2.7.11.24]
* Jun (122108943): transcription factor AP-1 [K04448]
* Atf2 (122120051): LOW QUALITY PROTEIN: cyclic AMP-dependent transcription factor ATF-2 [K04450]
* Myd88 (122096770): myeloid differentiation primary response protein MyD88 [K04729]
* Irak1 (122097062): interleukin-1 receptor-associated kinase 1 [K04730; EC 2.7.11.1]
* Irak4 (122106144): interleukin-1 receptor-associated kinase 4 [K04733; EC 2.7.11.1]
* Nfkbia (122106511): NF-kappa-B inhibitor alpha [K04734]
* 122096800: ubiquitin-conjugating enzyme E2 D3-like [K06689; EC 2.3.2.23]
* 122113952: ubiquitin-conjugating enzyme E2 D2-like [K06689; EC 2.3.2.23]
* 122114499: ubiquitin-conjugating enzyme E2 D3-like [K06689; EC 2.3.2.23]
* Ube2d2 (122118143): ubiquitin-conjugating enzyme E2 D2 [K06689; EC 2.3.2.23]
* 122121068: ubiquitin-conjugating enzyme E2 D4-like [K06689; EC 2.3.2.23]
* Ube2d1 (122122326): ubiquitin-conjugating enzyme E2 D1 [K06689; EC 2.3.2.23]
* Ube2d3 (122127103): ubiquitin-conjugating enzyme E2 D3 [K06689; EC 2.3.2.23]
* Ube2d4 (122128052): ubiquitin-conjugating enzyme E2 D4 isoform X1 [K06689; EC 2.3.2.23]
* Ikbkb (122107663): inhibitor of nuclear factor kappa-B kinase subunit beta isoform X1 [K07209; EC 2.7.11.10]
* Rel (122117480): proto-oncogene c-Rel [K09254]
* Ank2 (122123174): ankyrin-2 isoform X1 [K09255]
* 122096045: ubiquitin-conjugating enzyme E2 N [K10580; EC 2.3.2.23]
* 122112388: ubiquitin-conjugating enzyme E2 N-like [K10580; EC 2.3.2.23]
* 122112390: ubiquitin-conjugating enzyme E2 N-like [K10580; EC 2.3.2.23]
* Ube2n (122119172): ubiquitin-conjugating enzyme E2 N [K10580; EC 2.3.2.23]
* Ube2v1 (122102252): ubiquitin-conjugating enzyme E2 variant 1 [K10704]
* Ube2v2 (122113162): ubiquitin-conjugating enzyme E2 variant 2 [K10704]
* Duox2 (122114489): dual oxidase 2 [K13411; EC 1.6.3.1, 1.11.1.-]
* Duox1 (122114688): dual oxidase 1 [K13411; EC 1.6.3.1, 1.11.1.-]
* Birc2 (122110391): baculoviral IAP repeat-containing protein 2 [K16060]
* Faf1 (122106536): FAS-associated factor 1 [K20703]

The pathway described above: Toll and Imd signaling pathway - Dipodomys spectabilis (banner-tailed kangaroo rat)
KEGG pathway dsp04624
Class: Organismal Systems > Immune system

Insects, such as Drosophila, have evolved complex mechanisms to combat microbial infection. TOLL and IMD pathways are responsible for the immune response that functions through the production of antimicrobial peptides (AMPs). The TOLL pathway mainly detects fungi, Gram-positive bacteria and virulence factors (proteases et al.). Activation of the TOLL pathway results in degradation of Cactus and localization of Dorsal and Dif to the nucleus. On the other hand, the IMD pathway responses to Gram-negative bacteria and leads to the activation of Relish. Dorsal, Dif and Relish induce the transcriptional up-regulation of AMPs in the nucleus.
